Fatty acid biosynthesis - Vagococcus fluvialis
KEGG pathway vfv00061
Organism: Vagococcus fluvialis (Prokaryotes > Bacteria > Bacilli > Vagococcus)
Derived from the reference map by orthology, which does not show that the pathway is active here.
Class: Metabolism > Lipid metabolism

## Fatty acid biosynthesis, elongation (module M00083, complete in this genome)
(1) Acetyl-[acyl-carrier protein] + Malonyl-[acyl-carrier protein] => Acetoacetyl-[acp]. Acetyl-[acyl-carrier protein] + Malonyl-[acyl-carrier protein] <=> Acetoacetyl-[acp] + CO2 + Acyl-carrier protein (R04355, EC 2.3.1.179). Catalysed by 3-oxoacyl-[acyl-carrier-protein] synthase II: fabF (K5K99_08560).
(2) Acetoacetyl-[acp] <=> (3R)-3-Hydroxybutanoyl-[acyl-carrier protein]. (3R)-3-Hydroxybutanoyl-[acyl-carrier protein] + NADP+ <=> Acetoacetyl-[acp] + NADPH + H+ (R04533, EC 1.1.1.100). Catalysed by 3-oxoacyl-[acyl-carrier protein] reductase: fabG (K5K99_00355), K5K99_01850, K5K99_03700, fabG (K5K99_08555).
(3) (3R)-3-Hydroxybutanoyl-[acyl-carrier protein] <=> But-2-enoyl-[acyl-carrier protein]. (3R)-3-Hydroxybutanoyl-[acyl-carrier protein] <=> But-2-enoyl-[acyl-carrier protein] + H2O (R04428, EC 4.2.1.59). Catalysed by 3-hydroxyacyl-[acyl-carrier-protein] dehydratase: fabZ (K5K99_08570).
(4) But-2-enoyl-[acyl-carrier protein] <=> Butyryl-[acp]. Butyryl-[acp] + NAD+ <=> But-2-enoyl-[acyl-carrier protein] + NADH + H+ (R04429, EC 1.3.1.9). Catalysed by enoyl-[acyl-carrier protein] reductase I: fabI (K5K99_10475); enoyl-[acyl-carrier protein] reductase / trans-2-enoyl-CoA reductase (NAD+): K5K99_00370; enoyl-[acyl-carrier protein] reductase II: K5K99_01495, fabK (K5K99_08545). Alternatively: Butyryl-[acp] + NADP+ <=> But-2-enoyl-[acyl-carrier protein] + NADPH + H+ (R04430, EC 1.3.1.10). Catalysed by enoyl-[acyl-carrier protein] reductase I: fabI.
(5) Butyryl-[acp] + Malonyl-[acyl-carrier protein] => 3-Oxohexanoyl-[acp]. Butyryl-[acp] + Malonyl-[acyl-carrier protein] <=> 3-Oxohexanoyl-[acp] + CO2 + Acyl-carrier protein (R04952, EC 2.3.1.179). Catalysed by 3-oxoacyl-[acyl-carrier-protein] synthase II: fabF.
(6) 3-Oxohexanoyl-[acp] <=> (3R)-3-Hydroxyhexanoyl-[acyl-carrier protein]. (3R)-3-Hydroxyhexanoyl-[acyl-carrier protein] + NADP+ <=> 3-Oxohexanoyl-[acp] + NADPH + H+ (R04953, EC 1.1.1.100). Catalysed by 3-oxoacyl-[acyl-carrier protein] reductase: fabG, K5K99_01850, K5K99_03700.
(7) (3R)-3-Hydroxyhexanoyl-[acyl-carrier protein] <=> trans-Hex-2-enoyl-[acp]. (3R)-3-Hydroxyhexanoyl-[acyl-carrier protein] <=> trans-Hex-2-enoyl-[acp] + H2O (R04954, EC 4.2.1.59). Catalysed by 3-hydroxyacyl-[acyl-carrier-protein] dehydratase: fabZ.
(8) trans-Hex-2-enoyl-[acp] <=> Hexanoyl-[acp]. Hexanoyl-[acp] + NAD+ <=> trans-Hex-2-enoyl-[acp] + NADH + H+ (R04955, EC 1.3.1.9). Catalysed by enoyl-[acyl-carrier protein] reductase I: fabI; enoyl-[acyl-carrier protein] reductase / trans-2-enoyl-CoA reductase (NAD+): K5K99_00370; enoyl-[acyl-carrier protein] reductase II: K5K99_01495, fabK. Alternatively: Hexanoyl-[acp] + NADP+ <=> trans-Hex-2-enoyl-[acp] + NADPH + H+ (R04956, EC 1.3.1.10). Catalysed by enoyl-[acyl-carrier protein] reductase I: fabI.
(9) Hexanoyl-[acp] + Malonyl-[acyl-carrier protein] => 3-Oxooctanoyl-[acp]. Hexanoyl-[acp] + Malonyl-[acyl-carrier protein] <=> 3-Oxooctanoyl-[acp] + CO2 + Acyl-carrier protein (R04957, EC 2.3.1.179). Catalysed by 3-oxoacyl-[acyl-carrier-protein] synthase II: fabF.
(10) 3-Oxooctanoyl-[acp] <=> (3R)-3-Hydroxyoctanoyl-[acyl-carrier protein]. (3R)-3-Hydroxyoctanoyl-[acyl-carrier protein] + NADP+ <=> 3-Oxooctanoyl-[acp] + NADPH + H+ (R04536, EC 1.1.1.100). Catalysed by 3-oxoacyl-[acyl-carrier protein] reductase: fabG, K5K99_01850, K5K99_03700.
(11) (3R)-3-Hydroxyoctanoyl-[acyl-carrier protein] <=> trans-Oct-2-enoyl-[acp]. (3R)-3-Hydroxyoctanoyl-[acyl-carrier protein] <=> trans-Oct-2-enoyl-[acp] + H2O (R04537, EC 4.2.1.59). Catalysed by 3-hydroxyacyl-[acyl-carrier-protein] dehydratase: fabZ.
(12) trans-Oct-2-enoyl-[acp] <=> Octanoyl-[acp]. Octanoyl-[acp] + NAD+ <=> trans-Oct-2-enoyl-[acp] + NADH + H+ (R04958, EC 1.3.1.9). Catalysed by enoyl-[acyl-carrier protein] reductase I: fabI; enoyl-[acyl-carrier protein] reductase / trans-2-enoyl-CoA reductase (NAD+): K5K99_00370; enoyl-[acyl-carrier protein] reductase II: K5K99_01495, fabK. Alternatively: Octanoyl-[acp] + NADP+ <=> trans-Oct-2-enoyl-[acp] + NADPH + H+ (R04959, EC 1.3.1.10). Catalysed by enoyl-[acyl-carrier protein] reductase I: fabI.
(13) Octanoyl-[acp] + Malonyl-[acyl-carrier protein] => 3-Oxodecanoyl-[acp]. Octanoyl-[acp] + Malonyl-[acyl-carrier protein] <=> 3-Oxodecanoyl-[acp] + CO2 + Acyl-carrier protein (R04960, EC 2.3.1.179). Catalysed by 3-oxoacyl-[acyl-carrier-protein] synthase II: fabF.
(14) 3-Oxodecanoyl-[acp] <=> (3R)-3-Hydroxydecanoyl-[acyl-carrier protein]. (3R)-3-Hydroxydecanoyl-[acyl-carrier protein] + NADP+ <=> 3-Oxodecanoyl-[acp] + NADPH (R04534, EC 1.1.1.100). Catalysed by 3-oxoacyl-[acyl-carrier protein] reductase: fabG, K5K99_01850, K5K99_03700.
(15) (3R)-3-Hydroxydecanoyl-[acyl-carrier protein] <=> trans-Dec-2-enoyl-[acp]. (3R)-3-Hydroxydecanoyl-[acyl-carrier protein] <=> trans-Dec-2-enoyl-[acp] + H2O (R04535, EC 4.2.1.59). Catalysed by 3-hydroxyacyl-[acyl-carrier-protein] dehydratase: fabZ.
(16) trans-Dec-2-enoyl-[acp] <=> Decanoyl-[acp]. Decanoyl-[acp] + NAD+ <=> trans-Dec-2-enoyl-[acp] + NADH + H+ (R04961, EC 1.3.1.9). Catalysed by enoyl-[acyl-carrier protein] reductase I: fabI; enoyl-[acyl-carrier protein] reductase / trans-2-enoyl-CoA reductase (NAD+): K5K99_00370; enoyl-[acyl-carrier protein] reductase II: K5K99_01495, fabK. Alternatively: Decanoyl-[acp] + NADP+ <=> trans-Dec-2-enoyl-[acp] + NADPH + H+ (R04962, EC 1.3.1.10). Catalysed by enoyl-[acyl-carrier protein] reductase I: fabI.
(17) Decanoyl-[acp] + Malonyl-[acyl-carrier protein] => 3-Oxododecanoyl-[acp]. Decanoyl-[acp] + Malonyl-[acyl-carrier protein] <=> 3-Oxododecanoyl-[acp] + CO2 + Acyl-carrier protein (R04963, EC 2.3.1.179). Catalysed by 3-oxoacyl-[acyl-carrier-protein] synthase II: fabF.
(18) 3-Oxododecanoyl-[acp] <=> (3R)-3-Hydroxydodecanoyl-[acyl-carrier protein]. (3R)-3-Hydroxydodecanoyl-[acyl-carrier protein] + NADP+ <=> 3-Oxododecanoyl-[acp] + NADPH + H+ (R04964, EC 1.1.1.100). Catalysed by 3-oxoacyl-[acyl-carrier protein] reductase: fabG, K5K99_01850, K5K99_03700.
(19) (3R)-3-Hydroxydodecanoyl-[acyl-carrier protein] <=> trans-Dodec-2-enoyl-[acp]. (3R)-3-Hydroxydodecanoyl-[acyl-carrier protein] <=> trans-Dodec-2-enoyl-[acp] + H2O (R04965, EC 4.2.1.59). Catalysed by 3-hydroxyacyl-[acyl-carrier-protein] dehydratase: fabZ.
(20) trans-Dodec-2-enoyl-[acp] <=> Dodecanoyl-[acyl-carrier protein]. Dodecanoyl-[acyl-carrier protein] + NAD+ <=> trans-Dodec-2-enoyl-[acp] + NADH + H+ (R04724, EC 1.3.1.9). Catalysed by enoyl-[acyl-carrier protein] reductase I: fabI; enoyl-[acyl-carrier protein] reductase / trans-2-enoyl-CoA reductase (NAD+): K5K99_00370; enoyl-[acyl-carrier protein] reductase II: K5K99_01495, fabK. Alternatively: Dodecanoyl-[acyl-carrier protein] + NADP+ <=> trans-Dodec-2-enoyl-[acp] + NADPH + H+ (R04725, EC 1.3.1.10). Catalysed by enoyl-[acyl-carrier protein] reductase I: fabI.
(21) Dodecanoyl-[acyl-carrier protein] + Malonyl-[acyl-carrier protein] => 3-Oxotetradecanoyl-[acp]. Dodecanoyl-[acyl-carrier protein] + Malonyl-[acyl-carrier protein] <=> 3-Oxotetradecanoyl-[acp] + CO2 + Acyl-carrier protein (R04726, EC 2.3.1.179). Catalysed by 3-oxoacyl-[acyl-carrier-protein] synthase II: fabF.
(22) 3-Oxotetradecanoyl-[acp] <=> (3R)-3-Hydroxytetradecanoyl-[acyl-carrier protein]. (3R)-3-Hydroxytetradecanoyl-[acyl-carrier protein] + NADP+ <=> 3-Oxotetradecanoyl-[acp] + NADPH + H+ (R04566, EC 1.1.1.100). Catalysed by 3-oxoacyl-[acyl-carrier protein] reductase: fabG, K5K99_01850, K5K99_03700.
(23) (3R)-3-Hydroxytetradecanoyl-[acyl-carrier protein] <=> trans-Tetradec-2-enoyl-[acp]. (3R)-3-Hydroxytetradecanoyl-[acyl-carrier protein] <=> trans-Tetradec-2-enoyl-[acp] + H2O (R04568, EC 4.2.1.59). Catalysed by 3-hydroxyacyl-[acyl-carrier-protein] dehydratase: fabZ.
(24) trans-Tetradec-2-enoyl-[acp] <=> Tetradecanoyl-[acp]. Tetradecanoyl-[acp] + NAD+ <=> trans-Tetradec-2-enoyl-[acp] + NADH + H+ (R04966, EC 1.3.1.9). Catalysed by enoyl-[acyl-carrier protein] reductase I: fabI; enoyl-[acyl-carrier protein] reductase / trans-2-enoyl-CoA reductase (NAD+): K5K99_00370; enoyl-[acyl-carrier protein] reductase II: K5K99_01495, fabK. Alternatively: Tetradecanoyl-[acp] + NADP+ <=> trans-Tetradec-2-enoyl-[acp] + NADPH + H+ (R04967, EC 1.3.1.10). Catalysed by enoyl-[acyl-carrier protein] reductase I: fabI.
(25) Tetradecanoyl-[acp] + Malonyl-[acyl-carrier protein] => 3-Oxohexadecanoyl-[acp]. Tetradecanoyl-[acp] + Malonyl-[acyl-carrier protein] <=> 3-Oxohexadecanoyl-[acp] + CO2 + Acyl-carrier protein (R04968, EC 2.3.1.179). Catalysed by 3-oxoacyl-[acyl-carrier-protein] synthase II: fabF.
(26) 3-Oxohexadecanoyl-[acp] <=> (3R)-3-Hydroxypalmitoyl-[acyl-carrier protein]. (3R)-3-Hydroxypalmitoyl-[acyl-carrier protein] + NADP+ <=> 3-Oxohexadecanoyl-[acp] + NADPH + H+ (R04543, EC 1.1.1.100). Catalysed by 3-oxoacyl-[acyl-carrier protein] reductase: fabG, K5K99_01850, K5K99_03700.
(27) (3R)-3-Hydroxypalmitoyl-[acyl-carrier protein] <=> trans-Hexadec-2-enoyl-[acp]. (3R)-3-Hydroxypalmitoyl-[acyl-carrier protein] <=> trans-Hexadec-2-enoyl-[acp] + H2O (R04544, EC 4.2.1.59). Catalysed by 3-hydroxyacyl-[acyl-carrier-protein] dehydratase: fabZ.
(28) trans-Hexadec-2-enoyl-[acp] <=> Hexadecanoyl-[acp]. Hexadecanoyl-[acp] + NAD+ <=> trans-Hexadec-2-enoyl-[acp] + NADH + H+ (R04969, EC 1.3.1.9). Catalysed by enoyl-[acyl-carrier protein] reductase I: fabI; enoyl-[acyl-carrier protein] reductase / trans-2-enoyl-CoA reductase (NAD+): K5K99_00370; enoyl-[acyl-carrier protein] reductase II: K5K99_01495, fabK. Alternatively: Hexadecanoyl-[acp] + NADP+ <=> trans-Hexadec-2-enoyl-[acp] + NADPH + H+ (R04970, EC 1.3.1.10). Catalysed by enoyl-[acyl-carrier protein] reductase I: fabI.

## Fatty acid biosynthesis, initiation (module M00082, complete in this genome)
(1) Acetyl-CoA <=> Malonyl-CoA. ATP + Acetyl-CoA + HCO3- <=> ADP + Orthophosphate + Malonyl-CoA (R00742, EC 6.4.1.2). Catalysed by acetyl-CoA carboxylase, biotin carboxylase subunit: K5K99_08575; acetyl-CoA carboxylase carboxyl transferase subunit alpha: K5K99_08585; acetyl-CoA carboxylase carboxyl transferase subunit beta: accD (K5K99_08580); acetyl-CoA carboxylase biotin carboxyl carrier protein: accB (K5K99_08565).
(2) Malonyl-CoA => Malonyl-[acyl-carrier protein]. Malonyl-CoA + Acyl-carrier protein <=> CoA + Malonyl-[acyl-carrier protein] (R01626, EC 2.3.1.39). Catalysed by [acyl-carrier-protein] S-malonyltransferase: fabD (K5K99_08550).
(3) From the substrate of step 1: Acetyl-CoA => Acetyl-[acyl-carrier protein]. Reaction R01624. No gene is listed for this step.
(4) Acetyl-[acyl-carrier protein] + Malonyl-[acyl-carrier protein] => Acetoacetyl-[acp]. Reaction R04355 (fabF), as in step 1 of module M00083.
* Alternative to steps 3-4: Acetyl-CoA + Malonyl-[acyl-carrier protein] => Acetoacetyl-[acp]. Acetyl-CoA + Malonyl-[acyl-carrier protein] <=> Acetoacetyl-[acp] + CoA + CO2 (R10707, EC 2.3.1.180). Catalysed by 3-oxoacyl-[acyl-carrier-protein] synthase III: K5K99_08535.

## Further reactions
* Acyl-[acyl-carrier protein] + Malonyl-[acyl-carrier protein] => 3-Oxoacyl-[acyl-carrier protein]. Acyl-[acyl-carrier protein] + Malonyl-[acyl-carrier protein] <=> 3-Oxoacyl-[acyl-carrier protein] + CO2 + Acyl-carrier protein (R02768, EC 2.3.1.179). Catalysed by 3-oxoacyl-[acyl-carrier-protein] synthase II: fabF.
* 3-Oxoacyl-[acyl-carrier protein] <=> (3R)-3-Hydroxyacyl-[acyl-carrier protein]. (3R)-3-Hydroxyacyl-[acyl-carrier protein] + NADP+ <=> 3-Oxoacyl-[acyl-carrier protein] + NADPH + H+ (R02767, EC 1.1.1.100). Catalysed by 3-oxoacyl-[acyl-carrier protein] reductase: fabG, K5K99_01850, K5K99_03700.
* (3R)-3-Hydroxyacyl-[acyl-carrier protein] <=> trans-2,3-Dehydroacyl-[acyl-carrier protein]. (3R)-3-Hydroxyacyl-[acyl-carrier protein] <=> trans-2,3-Dehydroacyl-[acyl-carrier protein] + H2O (R10208, EC 4.2.1.59). Catalysed by 3-hydroxyacyl-[acyl-carrier-protein] dehydratase: fabZ.
* trans-2,3-Dehydroacyl-[acyl-carrier protein] <=> Acyl-[acyl-carrier protein]. Acyl-[acyl-carrier protein] + NAD+ <=> trans-2,3-Dehydroacyl-[acyl-carrier protein] + NADH + H+ (R01403, EC 1.3.1.9). Catalysed by enoyl-[acyl-carrier protein] reductase I: fabI; enoyl-[acyl-carrier protein] reductase / trans-2-enoyl-CoA reductase (NAD+): K5K99_00370; enoyl-[acyl-carrier protein] reductase II: K5K99_01495, fabK.
* trans-2,3-Dehydroacyl-[acyl-carrier protein] <=> Acyl-[acyl-carrier protein]. Acyl-[acyl-carrier protein] + NADP+ <=> trans-2,3-Dehydroacyl-[acyl-carrier protein] + NADPH + H+ (R01404, EC 1.3.1.10). Catalysed by enoyl-[acyl-carrier protein] reductase I: fabI.
* Hexadecanoyl-[acp] + Malonyl-[acyl-carrier protein] => 3-Oxostearoyl-[acp]. Hexadecanoyl-[acp] + Malonyl-[acyl-carrier protein] <=> 3-Oxostearoyl-[acp] + Acyl-carrier protein + CO2 (R07762, EC 2.3.1.179). Catalysed by 3-oxoacyl-[acyl-carrier-protein] synthase II: fabF.
* 3-Oxostearoyl-[acp] <=> (3R)-3-Hydroxyoctadecanoyl-[acyl-carrier protein]. 3-Oxostearoyl-[acp] + NADPH + H+ <=> (3R)-3-Hydroxyoctadecanoyl-[acyl-carrier protein] + NADP+ (R07763, EC 1.1.1.100). Catalysed by 3-oxoacyl-[acyl-carrier protein] reductase: fabG, K5K99_01850, K5K99_03700.
* (3R)-3-Hydroxyoctadecanoyl-[acyl-carrier protein] <=> (2E)-Octadecenoyl-[acp]. (3R)-3-Hydroxyoctadecanoyl-[acyl-carrier protein] <=> (2E)-Octadecenoyl-[acp] + H2O (R07764, EC 2.3.1.-, 4.2.1.-). Catalysed by 3-hydroxyacyl-[acyl-carrier-protein] dehydratase: fabZ.
* (2E)-Octadecenoyl-[acp] <=> Octadecanoyl-[acyl-carrier protein]. (2E)-Octadecenoyl-[acp] + NADH + H+ <=> Octadecanoyl-[acyl-carrier protein] + NAD+ (R07765, EC 1.3.1.9). Catalysed by enoyl-[acyl-carrier protein] reductase I: fabI; enoyl-[acyl-carrier protein] reductase II: K5K99_01495, fabK.

## Other genes on the map
* acpP (K5K99_01125): acyl carrier protein [K02078]
* K5K99_08540: acyl carrier protein [K02078]

## Modules complete in this genome
* Fatty acid biosynthesis, initiation (M00082)
* Fatty acid biosynthesis, elongation (M00083)
